thiamine diphosphate biosynthesis IV (eukaryotes)

Organism: Zea mays Ki3
Source: MaizeGDB_E2P2_Ki3 E2P2 pathway table (computationally predicted pathway/genome database)

Reactions in order:
1. 4-methyl-5-(2-phosphooxyethyl)thiazole + 4-amino-2-methyl-5-(diphosphooxymethyl)pyrimidine + H+ => thiamine phosphate + diphosphate (EC 2.5.1.3; THI-P-SYN-RXN)
   enzyme: thiamine phosphate synthase, encoded by Zm00029ab143710, Zm00029ab243270, Zm00029ab278020, Zm00029ab403820
2. thiamine phosphate + H2O => thiamine + phosphate (EC 3.1.3.100; RXNQT-4191)
   enzyme: thiamine phosphate phosphatase, encoded by Zm00029ab167010
3. thiamine + ATP => H+ + thiamine diphosphate + AMP (EC 2.7.6.2; THIAMIN-PYROPHOSPHOKINASE-RXN)
   enzyme: thiamine diphosphokinase, encoded by Zm00029ab135990, Zm00029ab147400, Zm00029ab299440, Zm00029ab324620

Genes (9): Zm00029ab143710, Zm00029ab243270, Zm00029ab278020, Zm00029ab403820, Zm00029ab167010, Zm00029ab135990, Zm00029ab147400, Zm00029ab299440, Zm00029ab324620

Identifier: PWY-6908
Synonyms: thiamin diphosphate biosynthesis IV (eukaryotes); vitamin B1 biosynthesis IV (eukaryotes); thiamine diphosphate biosynthesis (plants)
Pathway class: Thiamine Diphosphate Biosynthesis
Linked pathways: 4-amino-2-methyl-5-(diphosphooxymethyl)pyrimidine -> 4-amino-2-methyl-5-diphosphomethylpyrimidine biosynthesis II; 4-methyl-5-(2-phosphooxyethyl)thiazole -> thiazole biosynthesis III
Evidence in the reference record: computational

Summary (from the reference record of this pathway):
General Background Thiamine diphosphate, also known as vitamin B1, is known to play a fundamental role in energy metabolism. It is an essential cofactor for a variety of enzymes such as transketolase, pyruvate dehydrogenase, pyruvate decarboxylase, and α-ketoglutarate dehydrogenase [PMID 15326535]. Its discovery followed from the original early research on the anti-beriberi factor found in rice bran. Beriberi, a neurological disease, was particularly prevalent in Asia, where the refining of rice resulted in the removal of the thiamine-containing husk. Thiamine is synthesized de novo by microorganisms, plants and some lower eukaryotes (e.g. Plasmodium), but not by higher eukaryotes, which must obtain it through their diet. About This Pathway Thiamine biosynthesis is composed of the separate formation of the pyrimidine and thiazole moieties, which are subsequently coupled to form thiamine phosphate (see thiamine diphosphate biosynthesis II (Bacillus)). This pathway describes the last part of the thiamine biosynthesis pathway in Staphylococcus aureus - the coupling of the two moieties of thiamine, the thiazole and the pyrimidine, forming thiamine phosphate, and its phosphorylation to the biologically active form, thiamine diphosphate. While most bacteria achieve this phosphorylation in a single step, catalyzed by thiamine monophosphate kinase (thiL) (see thiamine diphosphate biosynthesis II (Bacillus)), eukaryotes lack that enzyme and instead utilize a pathway where thiamine phosphate is first dephosphorylated to thiamine, which is then diphosphorylated to thiamine diphosphate (see superpathway of thiamine diphosphate biosynthesis III (eukaryotes)) [PMID 19888457]. The first step in this pathway is catalyzed in Arabidopsis by the TH1 gene product, a multifunctional, chloroplast-localized protein capable of catalyzing several sequential steps in thiamine (vitamin B1) biosynthesis [PMID 17174261, 16666289]. The next step, Thiamine phosphate phosphatase, has been detected in partially purified Arabidopsis extracts, and was associated with a low molecular weight (~10 kD) protein [PMID 16666289]. However, the exact identity of this enzyme is still not known. The last step in the pathway is catalyzed in Arabidopsis by two similar cytosolic proteins, TPK1 and TPK2 [PMID 17611796]. The subcellular compartmentalization of thiamine biosynthesis is a subject of on-going investigation. While the Arabidopsis proteins TH1, ThiC, and TH1, which catalyze the early parts of the pathway, all localize to the chloroplasts [PMID 18048325, 18332905, 17174261, 11575719], the downstream TPK1 and TPK2 enzymes are both cytosolic in Arabidopsis [PMID 17611796], suggesting that intermediates in the vitamin B1 biosynthesis pathway may need to be transported out of organelles for TPP synthesis to be completed.
